# RNA degradation - Kaistella faecalis
KEGG pathway cfae03018
Organism: Kaistella faecalis (Prokaryotes > Bacteria > Bacteroidota > Kaistella)
Derived from the reference map by orthology, which does not show that the pathway is active here.
Class: Genetic Information Processing > Folding, sorting and degradation

[Genes]
- eno (LL667_04910): phosphopyruvate hydratase [K01689; EC 4.2.1.11]
- LL667_09790: polyribonucleotide nucleotidyltransferase [K00962; EC 2.7.7.8]
- LL667_03240: DEAD/DEAH box helicase [K11927; EC 5.6.2.7]
- LL667_10335: DEAD/DEAH box helicase [K11927; EC 5.6.2.7]
- LL667_10730: DEAD/DEAH box helicase [K11927; EC 5.6.2.7]
- rnr (LL667_06855): ribonuclease R [K12573; EC 3.1.13.1]
- LL667_10695: DEAD/DEAH box helicase [K05592; EC 5.6.2.7]
- recQ (LL667_02230): DNA helicase RecQ [K03654; EC 5.6.2.4]
- LL667_04265: RecQ family ATP-dependent DNA helicase [K03654; EC 5.6.2.4]
- rho (LL667_05990): transcription termination factor Rho [K03628]
- rny (LL667_10110): ribonuclease Y [K18682; EC 3.1.-.-]
- pfkA (LL667_03230): 6-phosphofructokinase [K00850; EC 2.7.1.11]
- dnaK (LL667_03960): molecular chaperone DnaK [K04043]
- groL (LL667_08265): chaperonin GroEL [K04077; EC 5.6.1.7]
- ppk1 (LL667_04030): polyphosphate kinase 1 [K00937; EC 2.7.4.1]
- LL667_04040: CCA tRNA nucleotidyltransferase [K00970; EC 2.7.7.19]
